Membrane Lipid Metabolism in Fictibacillus macauensis ZFHKF 1
Subsystem of EMBL GEMs Fictibacillus macauensis ZFHKF 1, a genome-scale metabolic model of Fictibacillus macauensis ZFHKF 1. It holds 42 reactions and 17 genes.
The model file names no subsystems; reactions are grouped by the subsystem or pathway that their identifiers have in BiGG, VMH, KEGG or MetaCyc, so a group may be only a fragment of its pathway.

1. Acyl-CoA dehydrogenase (butanoyl-CoA), EC 1.3.99.3
   Butanoyl-CoA + FAD <-> Crotonoyl-CoA + FADH2  (cytosol)

2. 3-hydroxyacyl-CoA dehydratase (3-hydroxybutanoyl-CoA), EC 4.2.1.55
   (S)-3-Hydroxybutanoyl-CoA <-> Crotonoyl-CoA + H2O  (cytosol)
   Genes: WP_007200930.1 or WP_007201752.1 or WP_050979712.1

3. Acyl-CoA dehydrogenase (hexanoyl-CoA), EC 1.3.99.3
   FAD + Hexanoyl-CoA (n-C6:0CoA) <-> FADH2 + Trans-Hex-2-enoyl-CoA  (cytosol)

4. 3-hydroxyacyl-CoA dehydratase (3-hydroxyhexanoyl-CoA), EC 4.2.1.74
   (S)-3-Hydroxyhexanoyl-CoA <-> H2O + Trans-Hex-2-enoyl-CoA  (cytosol)
   Genes: WP_007200930.1 or WP_007201748.1 or WP_007201752.1 or WP_007202429.1 or WP_050979712.1

5. Acyl-CoA dehydrogenase (octanoyl-CoA), EC 1.3.99.3
   FAD + Octanoyl-CoA (n-C8:0CoA) <-> FADH2 + Trans-Oct-2-enoyl-CoA  (cytosol)

6. 3-hydroxyacyl-CoA dehydratase (3-hydroxyoctanoyl-CoA), EC 4.2.1.74
   (S)-3-Hydroxyoctanoyl-CoA <-> H2O + Trans-Oct-2-enoyl-CoA  (cytosol)
   Genes: WP_007200930.1 or WP_007201748.1 or WP_007201752.1 or WP_007202429.1 or WP_050979712.1

7. Acyl-CoA dehydrogenase (dodecanoyl-CoA), EC 1.3.99.3
   Dodecanoyl-CoA (n-C12:0CoA) + FAD -> Trans-Dodec-2-enoyl-CoA + FADH2  (cytosol)

8. 3-hydroxyacyl-CoA dehydratase (3-hydroxydodecanoyl-CoA), EC 4.2.1.74
   (S)-3-Hydroxydodecanoyl-CoA <-> Trans-Dodec-2-enoyl-CoA + H2O  (cytosol)
   Genes: WP_007200930.1 or WP_007201752.1 or WP_050979712.1

9. 3-cis-2-trans-enoyl-CoA isomerase, EC 5.3.3.8
   Tetradecenoyl-CoA (n-C14:1CoA) <-> Trans-Tetradec-2-enoyl-CoA  (cytosol)
   Genes: WP_007200930.1 or WP_050979712.1 or WP_083841969.1

10. 3-hydroxyacyl-CoA dehydratase (3-hydroxytetradecanoyl-CoA), EC 4.2.1.74
   (S)-3-Hydroxytetradecanoyl-CoA <-> H2O + Trans-Tetradec-2-enoyl-CoA  (cytosol)
   Genes: WP_007200930.1 or WP_007201748.1 or WP_007201752.1 or WP_007202429.1 or WP_050979712.1

11. 3-cis-2-trans-enoyl-CoA isomerase, EC 5.3.3.8
   Hexadecenoyl-CoA (n-C16:1CoA) <-> Trans-Hexadec-2-enoyl-CoA  (cytosol)
   Genes: WP_007200930.1 or WP_050979712.1 or WP_083841969.1

12. 3-hydroxyacyl-CoA dehydratase (3-hydroxyhexadecanoyl-CoA), EC 4.2.1.74
   (S)-3-Hydroxyhexadecanoyl-CoA <-> H2O + Trans-Hexadec-2-enoyl-CoA  (cytosol)
   Genes: WP_007200930.1 or WP_007201748.1 or WP_007201752.1 or WP_007202429.1 or WP_050979712.1

13. 3-cis-2-trans-enoyl-CoA isomerase, EC 5.3.3.8
   Octadecenoyl-CoA (n-C18:1CoA) <-> Trans-Octadec-2-enoyl-CoA  (cytosol)
   Genes: WP_007200930.1 or WP_050979712.1 or WP_083841969.1

14. 3-hydroxyacyl-CoA dehydratase (3-hydroxyoctadecanoyl-CoA), EC 4.2.1.134
   (S)-3-Hydroxyoctadecanoyl-CoA <-> H2O + Trans-Octadec-2-enoyl-CoA  (cytosol)
   Genes: WP_007200930.1 or WP_050979712.1

15. Acetyl-CoA C-acetyltransferase, EC 2.3.1.9
   2 Acetyl-CoA <-> Acetoacetyl-CoA + CoA  (cytosol)
   Genes: WP_007200123.1 or WP_007200273.1 or WP_007200276.1

16. 3-hydroxyacyl-CoA dehydrogenase (acetoacetyl-CoA), EC 1.1.1.35
   Acetoacetyl-CoA + H+ + NADH <-> (S)-3-Hydroxybutanoyl-CoA + NAD+  (cytosol)
   Genes: WP_007201750.1

17. 3-hydroxyacyl-CoA dehydrogenase (acetoacetyl-CoA), EC 1.1.1.35
   (S)-3-Hydroxybutanoyl-CoA + NAD+ -> Acetoacetyl-CoA + H+ + NADH  (cytosol)
   Genes: WP_083841969.1

18. Acetyl-CoA C-acyltransferase (butanoyl-CoA) (r), EC 2.3.1.9
   Acetyl-CoA + Butanoyl-CoA <-> 3-Oxohexanoyl-CoA + CoA  (cytosol)
   Genes: WP_007200273.1 or WP_007200276.1 or WP_007200654.1

19. 3-hydroxyacyl-CoA dehydrogenase (3-oxohexanoyl-CoA), EC 1.1.1.35
   3-Oxohexanoyl-CoA + H+ + NADH <-> (S)-3-Hydroxyhexanoyl-CoA + NAD+  (cytosol)
   Genes: WP_007200653.1 or WP_007201750.1

20. 3-hydroxyacyl-CoA dehydrogenase (3-oxohexanoyl-CoA), EC 1.1.1.35
   (S)-3-Hydroxyhexanoyl-CoA + NAD+ -> 3-Oxohexanoyl-CoA + H+ + NADH  (cytosol)
   Genes: WP_083841969.1

21. Acetyl-CoA C-acyltransferase (hexanoyl-CoA) (r), EC 2.3.1.9
   Acetyl-CoA + Hexanoyl-CoA (n-C6:0CoA) <-> 3-Oxooctanoyl-CoA + CoA  (cytosol)
   Genes: WP_007200273.1 or WP_007200654.1

22. 3-hydroxyacyl-CoA dehydrogenase (3-oxooctanoyl-CoA), EC 1.1.1.35
   3-Oxooctanoyl-CoA + H+ + NADH <-> (S)-3-Hydroxyoctanoyl-CoA + NAD+  (cytosol)
   Genes: WP_007200653.1 or WP_007201750.1

23. 3-hydroxyacyl-CoA dehydrogenase (3-oxooctanoyl-CoA), EC 1.1.1.35
   (S)-3-Hydroxyoctanoyl-CoA + NAD+ -> 3-Oxooctanoyl-CoA + H+ + NADH  (cytosol)
   Genes: WP_083841969.1

24. Acetyl-CoA C-acyltransferase (octanoyl-CoA) (r), EC 2.3.1.9
   Acetyl-CoA + Octanoyl-CoA (n-C8:0CoA) <-> 3-Oxodecanoyl-CoA + CoA  (cytosol)
   Genes: WP_007200273.1 or WP_007200654.1

25. 3-hydroxyacyl-CoA dehydrogenase (3-oxodecanoyl-CoA), EC 1.1.1.35
   3-Oxodecanoyl-CoA + H+ + NADH <-> (S)-3-Hydroxydecanoyl-CoA + NAD+  (cytosol)
   Genes: WP_007200653.1 or WP_007201750.1

26. 3-hydroxyacyl-CoA dehydratase (3-hydroxydecanoyl-CoA), EC 4.2.1.74
   (S)-3-Hydroxydecanoyl-CoA <-> Trans-Dec-2-enoyl-CoA + H2O  (cytosol)
   Genes: WP_007200930.1 or WP_007201748.1 or WP_007201752.1 or WP_007202429.1 or WP_050979712.1

27. 3-hydroxyacyl-CoA dehydrogenase (3-oxodecanoyl-CoA), EC 1.1.1.35
   (S)-3-Hydroxydecanoyl-CoA + NAD+ -> 3-Oxodecanoyl-CoA + H+ + NADH  (cytosol)
   Genes: WP_083841969.1

28. Acetyl-CoA C-acyltransferase (decanoyl-CoA) (r), EC 2.3.1.9
   3-Oxododecanoyl-CoA + CoA -> Acetyl-CoA + Decanoyl-CoA (n-C10:0CoA)  (cytosol)
   Genes: WP_007200273.1

29. Acetyl-CoA C-acyltransferase (dodecanoyl-CoA) (r), EC 2.3.1.9
   Acetyl-CoA + Dodecanoyl-CoA (n-C12:0CoA) <-> 3-Oxotetradecanoyl-CoA + CoA  (cytosol)
   Genes: WP_007200273.1

30. 3-hydroxyacyl-CoA dehydrogenase (3-oxotetradecanoyl-CoA), EC 1.1.1.35
   3-Oxotetradecanoyl-CoA + H+ + NADH <-> (S)-3-Hydroxytetradecanoyl-CoA + NAD+  (cytosol)
   Genes: WP_007200653.1 or WP_007201750.1

31. 3-hydroxyacyl-CoA dehydrogenase (3-oxotetradecanoyl-CoA), EC 1.1.1.35
   (S)-3-Hydroxytetradecanoyl-CoA + NAD+ -> 3-Oxotetradecanoyl-CoA + H+ + NADH  (cytosol)
   Genes: WP_083841969.1

32. Acetyl-CoA C-acyltransferase (tetradecanoyl-CoA) (r), EC 2.3.1.9
   Acetyl-CoA + Tetradecanoyl-CoA (n-C14:0CoA) <-> 3-Oxohexadecanoyl-CoA + CoA  (cytosol)
   Genes: WP_007200273.1 or WP_007200654.1

33. 3-hydroxyacyl-CoA dehydrogenase (3-oxohexadecanoyl-CoA), EC 1.1.1.35
   3-Oxohexadecanoyl-CoA + H+ + NADH <-> (S)-3-Hydroxyhexadecanoyl-CoA + NAD+  (cytosol)
   Genes: WP_007200653.1 or WP_007201750.1

34. 3-hydroxyacyl-CoA dehydrogenase (3-oxohexadecanoyl-CoA), EC 1.1.1.35
   (S)-3-Hydroxyhexadecanoyl-CoA + NAD+ -> 3-Oxohexadecanoyl-CoA + H+ + NADH  (cytosol)
   Genes: WP_083841969.1

35. Acetyl-CoA acyltransferase (hexadecanoyl-CoA), (r)
   3-Oxooctadecanoyl-CoA + CoA <-> Acetyl-CoA + Palmitoyl-CoA (n-C16:0CoA)  (cytosol)
   Genes: WP_007200273.1

36. Acetyl-CoA carboxylase, EC 6.4.1.2
   Acetyl-CoA + ATP + Bicarbonate -> ADP + H+ + Malonyl-CoA + Phosphate  (cytosol)
   Genes: WP_007200320.1 and WP_007200321.1 and WP_007200811.1 and WP_007201967.1 and WP_007201968.1

37. Malonyl-CoA-ACP transacylase, EC 2.3.1.86
   Acyl carrier protein + Malonyl-CoA <-> CoA + Malonyl-[acyl-carrier protein]  (cytosol)

38. Beta-ketoacyl-ACP synthase (2), EC 2.3.1.180
   Acetyl-CoA + H+ + Malonyl-[acyl-carrier protein] -> Acetoacetyl-ACP + CO2 + CoA  (cytosol)

39. 3-hydroxyacyl-CoA dehydrogenase (3-oxododecanoyl-CoA), EC 1.1.1.35
   3-Oxododecanoyl-CoA + H+ + NADH <-> (S)-3-Hydroxydodecanoyl-CoA + NAD+  (cytosol)
   Genes: WP_007200653.1 or WP_007201750.1

40. 3-hydroxyacyl-CoA dehydrogenase (3-oxododecanoyl-CoA), EC 1.1.1.35
   (S)-3-Hydroxydodecanoyl-CoA + NAD+ -> 3-Oxododecanoyl-CoA + H+ + NADH  (cytosol)
   Genes: WP_083841969.1

41. 3-hydroxyacyl-CoA dehydrogenase (3-oxooctadecanoyl-CoA), peroxisomal, EC 1.1.1.35
   3-Oxooctadecanoyl-CoA + H+ + NADH <-> (S)-3-Hydroxyoctadecanoyl-CoA + NAD+  (cytosol)
   Genes: WP_007201750.1

42. 3-hydroxyacyl-CoA dehydrogenase (3-oxooctadecanoyl-CoA), EC 1.1.1.35
   (S)-3-Hydroxyoctadecanoyl-CoA + NAD+ -> 3-Oxooctadecanoyl-CoA + H+ + NADH  (cytosol)
   Genes: WP_083841969.1

Genes: WP_007200123.1, WP_007200273.1, WP_007200276.1, WP_007200654.1, WP_007200320.1, WP_007200321.1, WP_007200811.1, WP_007201967.1, WP_007201968.1, WP_007200930.1, WP_050979712.1, WP_083841969.1, WP_007201752.1, WP_007201748.1, WP_007202429.1, WP_007201750.1, WP_007200653.1